MapMan bin: Plant reproduction > gametogenesis > female gametophyt > RNA helicase (MAA3)
Species: Chenopodium quinoa
Database: MapMan bin assignment (MapMan store resource 546)
Identifier: 28.2.3.3
Parent bin: Plant reproduction > gametogenesis > female gametophyt

Genes assigned to this bin (2):
- aur62002160-ra
- aur62015550-ra
